# Vesicle trafficking > endocytic trafficking > Retromer-mediated protein recycling > Retromer complex

Organism: Aquilegia oxysepala
Source: MapMan bin assignment (PLAZA 5.0)

Vesicle trafficking > endocytic trafficking > Retromer-mediated protein recycling > Retromer complex > component VPS35 (1):
Aqoxy6G02171

Vesicle trafficking > endocytic trafficking > Retromer-mediated protein recycling > Retromer complex > component VPS29 (1):
Aqoxy3G03322

Vesicle trafficking > endocytic trafficking > Retromer-mediated protein recycling > Retromer complex > component VPS26 (3):
Aqoxy1G01330, Aqoxy4G00734, Aqoxy563s001

Vesicle trafficking > endocytic trafficking > Retromer-mediated protein recycling > Retromer complex > component VPS26c (1):
Aqoxy3G04092

Identifier: 22.4.2.1
Parent bin: Vesicle trafficking > endocytic trafficking > Retromer-mediated protein recycling
Child terms with annotated genes: Vesicle trafficking > endocytic trafficking > Retromer-mediated protein recycling > Retromer complex > component VPS35 (1); Vesicle trafficking > endocytic trafficking > Retromer-mediated protein recycling > Retromer complex > component VPS29 (1); Vesicle trafficking > endocytic trafficking > Retromer-mediated protein recycling > Retromer complex > component VPS26 (3); Vesicle trafficking > endocytic trafficking > Retromer-mediated protein recycling > Retromer complex > component VPS26c (1)
